Lysine biosynthesis in Centipeda timonae
Subsystem of 2754044.3 (emmamglass/ProbioticsAndWomensHealth), a genome-scale metabolic model of Centipeda timonae. It holds 13 reactions and 15 genes.
The model file names no subsystems; reactions are grouped by the subsystem or pathway that their identifiers have in BiGG, VMH, KEGG or MetaCyc, so a group may be only a fragment of its pathway.
Identifiers like hra:EI982_04085 are KEGG genes, often of other species, which seem to stand in for this genome's matching genes.

1. N-Succinyl-LL-2,6-diaminoheptanedioate amidohydrolase (rxn01973_c), EC 3.5.1.18
   N-Succinyl-L-2,6-diaminopimelate + H2O <=> LL-2,6-Diaminopimelate + Succinate  (cytosol)
   Genes: hra:EI982_04085

2. DAPE (rxn27789_c), EC 5.1.1.7
   LL-2,6-Diaminopimelate <=> meso-2,6-Diaminopimelate  (cytosol)
   Genes: aer:AERYTH_07900 or selt:BCS37_08900

3. meso-2,6-diaminoheptanedioate:NADP+ oxidoreductase (deaminating) (rxn01991_c), EC 1.4.1.16
   meso-2,6-Diaminopimelate + H2O + NADP <=> L-2-Amino-6-oxopimelate + NADPH + NH3 + H+  (cytosol)
   Genes: selt:BCS37_09330

4. DAP-decarboxylase (rxn27788_c), EC 4.1.1.20
   H+ + meso-2,6-Diaminopimelate => L-Lysine + CO2  (cytosol)
   Genes: selt:BCS37_09785 or caer:CSV91_01285

5. N6-(L-1,3-Dicarboxypropyl)-L-Lysine:Nad+ Oxidoreductase (L-Lysine-Forming) (rxn00510_c), EC 1.5.1.7
   Saccharopine + H2O + NAD <=> NADH + 2-Oxoglutarate + L-Lysine + H+  (cytosol)
   Genes: selt:BCS37_07385

6. N-Succinyl-L-2,6-Diaminoheptanedioate:2-Oxoglutarate Amino-Transferase (rxn03087_c), EC 2.6.1.17
   2-Oxoglutarate + N-Succinyl-L-2,6-diaminopimelate <=> N-Succinyl-L-2-amino-6-oxopimelate + L-Glutamate  (cytosol)
   Genes: selt:BCS37_05060

7. Succinyl-Coa:2,3,4,5-Tetrahydropyridine-2,6-Dicarboxylate N-Succinyltransferase (rxn03031_c), EC 2.3.1.117
   H2O + Succinyl-CoA + tetrahydrodipicolinate <=> N-Succinyl-L-2-amino-6-oxopimelate + CoA  (cytosol)

8. Ll-Dap Aminotransferase (rxn24414_c), EC 2.6.1.83
   2-Oxoglutarate + LL-2,6-Diaminopimelate => H2O + L-Glutamate + H+ + tetrahydrodipicolinate  (cytosol)
   Genes: sri:SELR_16200

9. (S)-2,3,4,5-tetrahydropyridine-2,6-dicarboxylate:NAD(P)+ oxidoreductase (rxn27816_c), EC 1.3.1.26
   tetrahydrodipicolinate + NAD <=> Dihydrodipicolinate + NADH + H+  (cytosol)
   Genes: selt:BCS37_02795

10. (S)-2,3,4,5-tetrahydropyridine-2,6-dicarboxylate:NAD(P)+ oxidoreductase (rxn27815_c), EC 1.3.1.26
   NADP + tetrahydrodipicolinate <=> NADPH + H+ + Dihydrodipicolinate  (cytosol)
   Genes: selt:BCS37_02795

11. Acetyl-CoA:L-2,3,4,5-tetrahydrodipicolinate N2-acetyltransferase (rxn03030_c), EC 2.3.1.89
   H2O + Acetyl-CoA + tetrahydrodipicolinate <=> L-2-Acetamido-6-oxopimelate + CoA  (cytosol)
   Genes: fre:Franean1_5884

12. Udp-N-Acetylmuramoyl-L-Alanyl-D-Glutamate:(L)-Meso-2,6-Diaminoheptanedioate Gamma-Ligase (Adp-Forming) (rxn02011_c), EC 6.3.2.13
   ATP + meso-2,6-Diaminopimelate + UDP-N-acetylmuramoyl-L-alanyl-D-glutamate => UDP-N-acetylmuramoyl-L-alanyl-D-gamma-glutamyl-meso-2-6-diaminopimelate + ADP + Phosphate + H+  (cytosol)
   Genes: selt:BCS37_02820

13. UDP-N-acetylmuramoyl-L-alanyl-D-glutamyl-meso-2,6-diaminopimeloyl-D-alanyl-D-alanine synthetase (rxn13914_c), EC 6.3.2.10, 6.3.2.15
   UDP-N-acetylmuramoyl-L-alanyl-D-gamma-glutamyl-meso-2-6-diaminopimelate + ATP + Ala-Ala <=> UDP-N-acetylmuramoyl-L-alanyl-D-glutamyl-6-carboxy-L-lysyl-D-alanyl- D-alanine + ADP + Phosphate + H+  (cytosol)
   Genes: selt:BCS37_02825 or hmo:HM1_1592 or net:Neut_0908